Nutrient uptake > metal homeostasis > iron > chelation-based strategy uptake
Coffea canephora, MapMan bin assignment (PLAZA 5.0)

Identifier: 25.4.2.2
Parent bin: Nutrient uptake > metal homeostasis > iron
Child terms with annotated genes: Nutrient uptake > metal homeostasis > iron > chelation-based strategy uptake > phytosiderophore biosynthesis (1); Nutrient uptake > metal homeostasis > iron > chelation-based strategy uptake > ferric cation-chelator transporter (YSL) (8); Nutrient uptake > metal homeostasis > iron > chelation-based strategy uptake > iron-mobilizing coumarin biosynthesis (8)

Nutrient uptake > metal homeostasis > iron > chelation-based strategy uptake > phytosiderophore biosynthesis (1):
- Cc02_g35040

Nutrient uptake > metal homeostasis > iron > chelation-based strategy uptake > ferric cation-chelator transporter (YSL) (8):
Cc02_g01090 Cc02_g12760 Cc03_g09250 Cc04_g08440 Cc07_g12500 Cc08_g16700 Cc09_g05220 Cc11_g00130

Nutrient uptake > metal homeostasis > iron > chelation-based strategy uptake > iron-mobilizing coumarin biosynthesis (8):
- Cc00_g13580
- Cc00_g14460
- Cc01_g01440
- Cc01_g02680
- Cc01_g02690
- Cc01_g04340
- Cc01_g07250
- Cc11_g06860
